Receptor: M6PR
Organism: Sus scrofa

Ligands in cell-cell communication lists:
1. IGF2 (Insulin-like growth factor 2): listed by ConnectomeDB2025; inferred from the human pair; PMID 2963812
2. PSAP (Saposin-B-Val): listed by ConnectomeDB2025; inferred from the human pair; PMID 9707421